Pathway: Novobiocin biosynthesis - Rhodobacterales bacterium HKCCA1288
KEGG pathway rbx00401
Organism: Rhodobacterales bacterium HKCCA1288 (Prokaryotes > Bacteria > Alphaproteobacteria > unclassified Rhodobacterales)
Genes are placed on KEGG's reference pathway by orthology. The organism may not use every step.
Class: Metabolism > Biosynthesis of other secondary metabolites

Reactions:
  L-Tyrosine <=> 3-(4-Hydroxyphenyl)pyruvate. L-Tyrosine + 2-Oxoglutarate <=> 3-(4-Hydroxyphenyl)pyruvate + L-Glutamate (R00734, EC 2.6.1.1, 2.6.1.57, 2.6.1.9). Catalysed by aspartate aminotransferase: I3V23_00540; histidinol-phosphate aminotransferase: I3V23_06085, I3V23_06950; aromatic-amino-acid transaminase: I3V23_10040.
  Prephenate => 3-(4-Hydroxyphenyl)pyruvate. Prephenate + NAD+ <=> 3-(4-Hydroxyphenyl)pyruvate + CO2 + NADH + H+ (R01728, EC 1.3.1.12). Catalysed by cyclohexadieny/prephenate dehydrogenase: I3V23_06080.
